Organism: Escherichia coli IHE3034
Category: Metabolite Pathway / Metabolic
Propagated by homology from SMP0001911

## Description
Menaquinol biosynthesis starts with chorismate being metabolized into isochorismate through a isochorismate synthase. Isochorismate then interacts with 2-oxoglutare and a hydrogen ion through a 2-succinyl-5-enolpyruvyl-6-hydroxy-3-cyclohexene-1-carboxylate synthase resulting in the release of a carbon dioxide and a 2-succinyl-5-enolpyruvyl-6-hydroxy-3-cyclohexene-1-carboxylate. The latter compound then interacts with (1R,6R)-2-succinyl-6-hydroxy-2,4-cyclohexadiene-1-carboxylate synthase resulting in the release of a pyruvate and a (1R,6R)-6-hydroxy-2-succinylcyclohexa-2,4-diene-1-carboxylate. This compound is the dehydrated through a o-succinylbenzoate synthase resulting in the release of a water molecule and a 2-succinylbenzoate. This compound then interacts with a coenzyme A and an ATP through a o-succinylbenzoate CoA ligase resulting in the release of a diphosphate, a AMP and a succinylbenzoyl-CoA. The latter compound interacts with a hydrogen ion through a 1,4-dihydroxy-2-naphthoyl-CoA synthase resulting in the release of a water molecule or a 1,4-dihydroxy-2-naphthoyl-CoA. This compound then interacts with water through a 1,4-dihydroxy-2-naphthoyl-CoA thioesterase resulting in the release of a coenzyme A, a hydrogen ion and a 1,4-dihydroxy-2-naphthoate. The 1,4-dihydroxy-2-naphthoate can interact with either farnesylfarnesylgeranyl-PP or octaprenyl diphosphate and a hydrogen ion through a 1,4-dihydroxy-2-naphthoate octaprenyltransferase resulting in a release of a carbon dioxide, a pyrophosphate and a demethylmenaquinol-8. This compound then interacts with SAM through a bifunctional 2-octaprenyl-6-methoxy-1,4-benzoquinone methylase and S-adenosylmethionine:2-DMK methyltransferase resulting in a hydrogen ion, a s-adenosyl-L-homocysteine and a menaquinol.

## Genes in the diagram
entC, menD, menH, menC, menE, menB, menI, menA, ubiE, hyaA, hyaB, hyaC

## Compounds and other labels in the diagram
(1R,6R)-6-hydroxy-2-succinylcyclohexa-2,4-diene-1-carboxylate; 1,4-dihydroxy-2-naphthoate; 1,4-dihydroxy-2-naphthoyl-CoA; 2-Demethylmenaquinol 8; 2-Demethylmenaquinone 8; 2-succinyl-5-enolpyruvyl-6-hydroxy-3-cyclohexene-1-carboxylate; 2-succinylbenzoate; 2-Succinylbenzoyl-CoA; Adenosine monophosphate; Adenosine triphosphate; Carbon dioxide; Chorismate; Coenzyme A; Farnesylfarnesylgeranyl-PP; Hydrogen; Hydrogen Ion; isochorismate; Menaquinol 8; Octaprenyl diphosphate; Oxoglutaric acid; Pyrophosphate; Pyruvic acid; S-Adenosylhomocysteine; S-Adenosylmethionine; Water

## References
PMID 2536681, PMID 8655506, PMID 9795253, PMID 2666397, PMID 8764478, PMID 9205837, PMID 18284213, PMID 9278503, PMID 8335646, PMID 10194342, PMID 8626063, PMID 1629162, PMID 16738553, PMID 9573170, PMID 8346018, PMID 9045837, PMID 1379743

Pathway: Menaquinol Biosythesis (SMP0474015)